Ubiquinone biosynthesis in Reinekea forsetii

Class: Cofactor biosynthesis. Proteins placed by automatic annotation (unreviewed entries).

Member: chorismate lyase (EC 4.1.3.40). Genes: ubiC (REIFOR_00379, A0A2K8KKT2)
  chorismate = 4-hydroxybenzoate + pyruvate [RHEA:16505]
Member: 4-hydroxybenzoate polyprenyltransferase (EC 2.5.1.39). Genes: ubiA (REIFOR_00378, A0A2K8KQG8)
  all-trans-octaprenyl diphosphate + 4-hydroxybenzoate = 4-hydroxy-3-(all-trans-octaprenyl)benzoate + diphosphate [RHEA:27782]
Member: 2-methoxy-6-polyprenyl-1,4-benzoquinol methylase (EC 2.1.1.201); demethylmenaquinone methyltransferase (EC 2.1.1.163). Genes: ubiE (REIFOR_00083, A0A2K8KMW0)
  a 2-methoxy-6-(all-trans-polyprenyl)benzene-1,4-diol + S-adenosyl-L-methionine = a 5-methoxy-2-methyl-3-(all-trans-polyprenyl)benzene-1,4-diol + S-adenosyl-L-homocysteine + H(+) [RHEA:28286]
  a 2-demethylmenaquinol + S-adenosyl-L-methionine = a menaquinol + S-adenosyl-L-homocysteine + H(+) [RHEA:42640]
Member: 3-demethylubiquinol 3-O-methyltransferase (EC 2.1.1.64); 2-polyprenyl-6-hydroxyphenol methylase (EC 2.1.1.222). Genes: ubiG (REIFOR_01154, A0A2K8KNS4)
  a 3-demethylubiquinol + S-adenosyl-L-methionine = a ubiquinol + S-adenosyl-L-homocysteine + H(+) [RHEA:44380]
  a 3-(all-trans-polyprenyl)benzene-1,2-diol + S-adenosyl-L-methionine = a 2-methoxy-6-(all-trans-polyprenyl)phenol + S-adenosyl-L-homocysteine + H(+) [RHEA:31411]
Member: 3-demethoxyubiquinol 3-hydroxylase (EC 1.14.99.60). Genes: coq7 (REIFOR_02701, A0A2K8KXX3)
  a 5-methoxy-2-methyl-3-(all-trans-polyprenyl)benzene-1,4-diol + AH2 + O2 = a 3-demethylubiquinol + A + H2O [RHEA:50908]
Other members. Genes: ubiB (REIFOR_00085, A0A2K8KJN9), REIFOR_02826 (A0A2K8KT93), REIFOR_02827 (A0A2K8KT96), ubiK (REIFOR_03208, A0A2K8L002)
